Adenosylcobalamin biosynthesis in Actinomadura kijaniata

Class: Cofactor biosynthesis. Proteins placed by automatic annotation (unreviewed entries).

Sub-pathway: cob(II)yrinate a,c-diamide from precorrin-2 (aerobic route)
Step 9 of 10: hydrogenobyrinic acid a,c-diamide synthase (glutamine-hydrolyzing) (EC 6.3.5.9). Genes: cobB (HNR61_002596, A0A7W3QKZ3)
  hydrogenobyrinate + 2 L-glutamine + 2 ATP + 2 H2O = hydrogenobyrinate a,c-diamide + 2 L-glutamate + 2 ADP + 2 phosphate + 2 H(+) [RHEA:12544]

Sub-pathway: cob(II)yrinate a,c-diamide from sirohydrochlorin (anaerobic route)
Step 6 of 10: cobalt-precorrin-5B (C(1))-methyltransferase (EC 2.1.1.195). Genes: cbiD (HNR61_008796, A0A7W3LZL6)
  Co-precorrin-5B + S-adenosyl-L-methionine = Co-precorrin-6A + S-adenosyl-L-homocysteine [RHEA:26285]

Sub-pathway: adenosylcobalamin from cob(II)yrinate a,c-diamide
Step 2 of 7: corrinoid adenosyltransferase (EC 2.5.1.17). Genes: HNR61_002972 (A0A7W3QLE1)
  2 cob(II)yrinate a,c diamide + reduced [electron-transfer flavoprotein] + 2 ATP = 2 adenosylcob(III)yrinate a,c-diamide + 2 triphosphate + oxidized [electron-transfer flavoprotein] + 3 H(+) [RHEA:11528]
  2 cob(II)alamin + reduced [electron-transfer flavoprotein] + 2 ATP = 2 adenosylcob(III)alamin + 2 triphosphate + oxidized [electron-transfer flavoprotein] + 3 H(+) [RHEA:28671]
Step 5 of 7: adenosylcobinamide-phosphate guanylyltransferase (EC 2.7.7.62); adenosylcobinamide kinase (EC 2.7.1.156). Genes: HNR61_007518 (A0A7W3LX11)
  adenosylcob(III)inamide phosphate + GTP + H(+) = adenosylcob(III)inamide-GDP + diphosphate [RHEA:22712]
  adenosylcob(III)inamide + ATP = adenosylcob(III)inamide phosphate + ADP + H(+) [RHEA:15769]
  adenosylcob(III)inamide + GTP = adenosylcob(III)inamide phosphate + GDP + H(+) [RHEA:15765]
Step 7 of 7: adenosylcobinamide-GDP ribazoletransferase (EC 2.7.8.26). Genes: cobS (HNR61_007517, A0A7W3LWY3)
  alpha-ribazole + adenosylcob(III)inamide-GDP = adenosylcob(III)alamin + GMP + H(+) [RHEA:16049]
  alpha-ribazole 5'-phosphate + adenosylcob(III)inamide-GDP = adenosylcob(III)alamin 5'-phosphate + GMP + H(+) [RHEA:23560]

Not placed at a step:
Other members. Genes: HNR61_002592 (A0A7W3LMP1), cobD (HNR61_002643, A0A7W3QL22), cobQ (HNR61_002642, A0A7W3QL28), HNR61_008806 (A0A7W3QRT1), HNR61_008795 (A0A7W3QRT2), HNR61_008807 (A0A7W3QRX0), HNR61_008793 (A0A7W3QRY9), HNR61_008794 (A0A7W3QS68)
